Organism: Miniphocaeibacter halophilus AMB 01, genome GCF_016458825.1 (Tissierellia); 9 of 12 orthologous groups of one pathway present.

- ArgA, N-acetylglutamate synthase (COG1246; EC 2.3.1.1): JFY71_RS02130 (WP_243661408.1, 161 aa), JFY71_RS11875 (WP_243660984.1, 365 aa)
  L-glutamate + acetyl-CoA = N-acetyl-L-glutamate + CoA + H(+)
- ArgJ, Glutamate N-acetyltransferase (ornithine transacetylase) (COG1364; EC 2.3.1.1;EC 2.3.1.35): JFY71_RS11040 (WP_243660835.1, 406 aa)
  L-glutamate + acetyl-CoA = N-acetyl-L-glutamate + CoA + H(+); N(2)-acetyl-L-ornithine + L-glutamate = N-acetyl-L-glutamate + L-ornithine
- ArgB, N-acetylglutamate kinase (COG0548; EC 2.7.2.8): JFY71_RS11030 (WP_243660833.1, 76 aa), JFY71_RS11035 (WP_243660834.1, 218 aa)
  N-acetyl-L-glutamate + ATP = N-acetyl-L-glutamyl 5-phosphate + ADP
- ArgC, N-acetyl-gamma-glutamylphosphate reductase (COG0002; EC 1.2.1.38): JFY71_RS11045 (WP_243660836.1, 346 aa)
  N-acetyl-L-glutamate 5-semialdehyde + phosphate + NADP(+) = N-acetyl-L-glutamyl 5-phosphate + NADPH + H(+)
- ArgD, Acetylornithine aminotransferase (COG4992; EC 2.6.1.11;EC 2.6.1.17): JFY71_RS11025 (WP_243660832.1, 394 aa)
  N(2)-acetyl-L-ornithine + 2-oxoglutarate = N-acetyl-L-glutamate 5-semialdehyde + L-glutamate; N-succinyl-(2S,6S)-2,6-diaminopimelate + 2-oxoglutarate = (S)-2-succinylamino-6-oxoheptanedioate + L-glutamate
- ArgE, Acetylornithine deacetylase (COG0624; EC 3.5.1.16): JFY71_RS02345 (WP_243661448.1, 392 aa), JFY71_RS02740 (WP_243661517.1, 385 aa), JFY71_RS04965 (WP_243661939.1, 440 aa), JFY71_RS07305 (WP_243660155.1, 442 aa), JFY71_RS08165 (WP_243660318.1, 412 aa)
  N(2)-acetyl-L-ornithine + H2O = L-ornithine + acetate
- ArgF, Ornithine carbamoyltransferase (COG0078; EC 2.1.3.3): JFY71_RS04105 (WP_243661779.1, 331 aa)
  carbamoyl phosphate + L-ornithine = L-citrulline + phosphate + H(+)
- ArgG, Argininosuccinate synthase (COG0137; EC 6.3.4.5): JFY71_RS06805 (WP_243662147.1, 417 aa)
  L-citrulline + L-aspartate + ATP = 2-(N(omega)-L-arginino)succinate + AMP + diphosphate + H(+)
- ArgH, Argininosuccinate lyase (COG0165; EC 4.3.2.1): JFY71_RS06810 (WP_243660073.1, 459 aa)
  2-(N(omega)-L-arginino)succinate = fumarate + L-arginine
Not found in this genome: ArgD (COG0160), CarA (COG0505), CarB (COG0458)

Pathway or system: Arginine biosynthesis.
